Organism: Zeimonas arvi. Proteins placed by automatic annotation (unreviewed entries).

Sub-pathway: acetoacetate and fumarate from L-phenylalanine
Step 1 of 6: phenylalanine 4-monooxygenase (EC 1.14.16.1). Genes: FHP08_02345 (A0A5C8P4E8)
  (6R)-L-erythro-5,6,7,8-tetrahydrobiopterin + L-phenylalanine + O2 = (4aS,6R)-4a-hydroxy-L-erythro-5,6,7,8-tetrahydrobiopterin + L-tyrosine [RHEA:20273]
Step 4 of 6: homogentisate 1,2-dioxygenase (EC 1.13.11.5). Genes: hmgA (FHP08_00705, A0A5C8P3M7)
  homogentisate + O2 = 4-maleylacetoacetate + H(+) [RHEA:15449]

Not placed at a step:
Other members. Genes: fahA (FHP08_00710, A0A5C8P3R4)

Pathway: L-phenylalanine degradation (amino-acid degradation) in Zeimonas arvi.
